L-proline degradation into L-glutamate in Hippea maritima DSM 10411

Class: Amino-acid degradation. Proteins placed by automatic annotation (unreviewed entries).

Sub-pathway: L-glutamate from L-proline
Step 1 of 2: proline dehydrogenase (EC 1.5.5.2). Genes: Hipma_1680 (F2LUN5)
  L-proline + a quinone = (S)-1-pyrroline-5-carboxylate + a quinol + H(+) [RHEA:23784]
Step 2 of 2: L-glutamate gamma-semialdehyde dehydrogenase (EC 1.2.1.88). Genes: Hipma_1679 (F2LUN4)
  L-glutamate 5-semialdehyde + NAD(+) + H2O = L-glutamate + NADH + 2 H(+) [RHEA:30235]
